Amino acids and related molecules in Gilliamella apicola wkB1
Subsystem of EMBL GEMs Gilliamella apicola wkB1, a genome-scale metabolic model of Gilliamella apicola wkB1. It holds 5 reactions and 3 genes.
The model file names no subsystems; reactions are grouped by the subsystem or pathway that their identifiers have in BiGG, VMH, KEGG or MetaCyc, so a group may be only a fragment of its pathway.

1. Histidinol phosphate transaminase (HSTPTr), EC 2.6.1.9
   L-Glutamate + 3-(Imidazol-4-yl)-2-oxopropyl phosphate -> 2-Oxoglutarate + H+ + L-Histidinol phosphate  (cytosol)
   Genes: GAPWK_RS09040 [WP_025315911_1]

2. L methionine R oxide reductase  trdrd (METSR_R1)
   Reduced thioredoxin + L methionine R oxide -> H2O + L-Methionine + Oxidized thioredoxin  (cytosol)
   Genes: msrB [WP_025315417_1]

3. L methionine R oxide  H2O2 (METSR_R2)
   Hydrogen peroxide + L-Methionine -> H2O + L methionine R oxide  (cytosol)
   Genes: msrB [WP_025315417_1]

4. L methionine S oxide reductase  H2O2 (METSR_S2)
   Hydrogen peroxide + L-Methionine -> H2O + L Methionine S oxide  (cytosol)
   Genes: WP_038517284.1

5. L methionine S oxide reductase  trdrd (METSR_S1), EC 1.8.4.13, 1.8.4.14
   Reduced thioredoxin + L Methionine S oxide -> H2O + L-Methionine + Oxidized thioredoxin  (cytosol)
   Genes: WP_038517284.1

Genes: GAPWK_RS09040, msrB, WP_038517284.1